# RNA polymerase - Fusarium vanettenii
KEGG pathway nhe03020
Organism: Fusarium vanettenii (Eukaryotes > Fungi > Ascomycetes > Sordariomycetes)
Projected from a reference pathway through KEGG orthologs, so not all of it need apply to this organism.
Class: Genetic Information Processing > Transcription

## Genes
  NECHADRAFT_70495: hypothetical protein [K03010; EC 2.7.7.6]
  NECHADRAFT_103209: hypothetical protein [K03006; EC 2.7.7.6]
  NECHADRAFT_30000: hypothetical protein [K03011]
  NECHADRAFT_84788: hypothetical protein [K03008]
  NECHADRAFT_74640: hypothetical protein [K03012]
  NECHADRAFT_74548: hypothetical protein [K03015]
  NECHADRAFT_68831: hypothetical protein [K03017]
  NECHADRAFT_90251: hypothetical protein [K03021; EC 2.7.7.6]
  NECHADRAFT_41824: hypothetical protein [K03018; EC 2.7.7.6]
  NECHADRAFT_79161: hypothetical protein [K03020]
  NECHADRAFT_90198: hypothetical protein [K03027]
  NECHADRAFT_75140: hypothetical protein [K03023]
  NECHADRAFT_84675: hypothetical protein [K03026]
  NECHADRAFT_76172: hypothetical protein [K14721]
  NECHADRAFT_75405: hypothetical protein [K03025]
  NECHADRAFT_100852: hypothetical protein [K03024]
  NECHADRAFT_95472: hypothetical protein [K03022]
  NECHADRAFT_80046: hypothetical protein [K25304]
  NECHADRAFT_35927: hypothetical protein [K03019]
  NECHADRAFT_33664: hypothetical protein [K03000]
  NECHADRAFT_71413: hypothetical protein [K03004]
  NECHADRAFT_101289: hypothetical protein [K03005]
  NECHADRAFT_76443: hypothetical protein [K03013]
  NECHADRAFT_79417: hypothetical protein [K03014]
  NECHADRAFT_81387: hypothetical protein [K03016]
  NECHADRAFT_9972: hypothetical protein [K03009]
